Organism: Streptomyces pactum. Proteins placed by automatic annotation (unreviewed entries).

Member: aldose 1-epimerase (EC 5.1.3.3). Genes: B1H29_25430 (A0A1S6JDD1), B1H29_25365 (A0A1S6JKD9)
  alpha-D-glucose = beta-D-glucose [RHEA:10264]

Pathway: hexose metabolism (carbohydrate metabolism) in Streptomyces pactum.
